Organism: Theobroma cacao
Source: CocoaCyc enzyme list, placed on PMN pathways by enzyme name (computationally predicted pathway/genome database)

Reactions in order:
1. 5-hydroxy-CTP + H2O => 5-hydroxy-CMP + diphosphate + H+ (EC 3.6.1)
   no enzyme is linked to this step in the database
2. dUTP + H2O => H+ + dUMP + diphosphate (EC 3.6.1.23, 3.6.1.9)
   enzyme: dUTP diphosphatase, encoded by Thecc.08G025300
3. dCTP + H2O => H+ + dCMP + diphosphate (EC 3.6.1.9, 3.6.1.12, 3.6.1.65)
   enzyme: dCTP pyrophosphohydrolase, encoded by Thecc.01G212200, Thecc.03G095700, Thecc.04G188900, Thecc.04G258400

Genes (5): Thecc.08G025300, Thecc.01G212200, Thecc.03G095700, Thecc.04G188900, Thecc.04G258400

This is the pathway pyrimidine deoxyribonucleotides dephosphorylation

Identifier: PWY-7206
Pathway class: Metabolic Clusters; Pyrimidine Deoxyribonucleoside Degradation
Evidence in the reference record: experimental
